Tricarboxylic acid cycle in Luteimonas salinisoli

Class: Carbohydrate metabolism. Proteins placed by automatic annotation (unreviewed entries).

Sub-pathway: isocitrate from oxaloacetate
Step 1 of 2: citrate synthase (unknown stereospecificity) (EC 2.3.3.16); citrate (Si)-synthase (EC 2.3.3.1). Genes: H0E84_17675 (A0A853JI37)
  oxaloacetate + acetyl-CoA + H2O = citrate + CoA + H(+) [RHEA:16845]
Step 1 of 2: citrate synthase (unknown stereospecificity) (EC 2.3.3.16); citrate (Si)-synthase (EC 2.3.3.1); 2-methylcitrate synthase (EC 2.3.3.5). Genes: prpC (H0E84_14740, A0A853JFK7)
  oxaloacetate + acetyl-CoA + H2O = citrate + CoA + H(+) [RHEA:16845]
  propanoyl-CoA + oxaloacetate + H2O = (2S,3S)-2-methylcitrate + CoA + H(+) [RHEA:23780]
Step 2 of 2: aconitate hydratase (EC 4.2.1.3). Genes: acnA (H0E84_00750, A0A853J768)
  citrate = D-threo-isocitrate [RHEA:10336]

Sub-pathway: succinate from succinyl-CoA (ligase route)
Step 1 of 1: succinate--CoA ligase (ADP-forming) (EC 6.2.1.5); succinate--CoA ligase (GDP-forming) (EC 6.2.1.4). Genes: sucD (H0E84_18350, A0A853JG29), sucC (H0E84_18355, A0A853JHZ9)
  succinate + ATP + CoA = succinyl-CoA + ADP + phosphate [RHEA:17661]
  GTP + succinate + CoA = succinyl-CoA + GDP + phosphate [RHEA:22120]

Sub-pathway: fumarate from succinate (eukaryal route)
Step 1 of 1: succinate dehydrogenase (EC 1.3.5.1). Genes: H0E84_11615 (A0A853JCM5)
  a quinone + succinate = fumarate + a quinol [RHEA:40523]

Sub-pathway: (S)-malate from fumarate
Step 1 of 1: fumarate hydratase (EC 4.2.1.2). Genes: fumC (H0E84_06080, A0A853JBA8)
  (S)-malate = fumarate + H2O [RHEA:12460]

Not placed at a step:
Other members. Genes: sdhD (H0E84_11620, A0A853JEK9), H0E84_14755 (A0A853JGS5)
